L-arginine biosynthesis in Mucilaginibacter terrenus

Class: Amino-acid biosynthesis. Proteins placed by automatic annotation (unreviewed entries).

Sub-pathway: N(2)-acetyl-L-ornithine from L-glutamate
Step 2 of 4: acetylglutamate kinase (EC 2.7.2.8). Genes: argB (DYU05_03285, A0A3E2NYG7)
  N-acetyl-L-glutamate + ATP = N-acetyl-L-glutamyl 5-phosphate + ADP [RHEA:14629]
Step 3 of 4: N-acetyl-gamma-glutamyl-phosphate reductase (EC 1.2.1.38). Genes: argC (DYU05_02820, A0A3E2NYE1)
  N-acetyl-L-glutamate 5-semialdehyde + phosphate + NADP(+) = N-acetyl-L-glutamyl 5-phosphate + NADPH + H(+) [RHEA:21588]

Sub-pathway: carbamoyl phosphate from bicarbonate
Step 1 of 1: carbamoyl-phosphate synthase (glutamine-hydrolyzing) (EC 6.3.5.5). Genes: carA (DYU05_09935, A0A3E2NY22)
  hydrogencarbonate + L-glutamine + 2 ATP + H2O = carbamoyl phosphate + L-glutamate + 2 ADP + phosphate + 2 H(+) [RHEA:18633]
  L-glutamine + H2O = L-glutamate + NH4(+) [RHEA:15889]

Sub-pathway: L-arginine from L-ornithine and carbamoyl phosphate
Step 3 of 3: argininosuccinate lyase (EC 4.3.2.1). Genes: argH (DYU05_15395, A0A3E2NM45)
  2-(N(omega)-L-arginino)succinate = fumarate + L-arginine [RHEA:24020]

Not placed at a step:
Member: N-succinylornithine carbamoyltransferase (EC 2.1.3.11). Genes: argF' (DYU05_02810, A0A3E2NU78)
  N(2)-succinyl-L-ornithine + carbamoyl phosphate = N(2)-succinyl-L-citrulline + phosphate + H(+) [RHEA:25884]
Other members. Genes: argG (DYU05_02830, A0A3E2NU88)
